Pathway: Novobiocin biosynthesis - Xanthomonas sp. SS
KEGG pathway xas00401
Organism: Xanthomonas sp. SS (Prokaryotes > Bacteria > other Gammaproteobacteria > Xanthomonas)
The steps and any description are KEGG's general ones. This genome's genes are matched to them by orthology.
Class: Metabolism > Biosynthesis of other secondary metabolites

Reactions
- L-Tyrosine <=> 3-(4-Hydroxyphenyl)pyruvate. L-Tyrosine + 2-Oxoglutarate <=> 3-(4-Hydroxyphenyl)pyruvate + L-Glutamate (R00734, EC 2.6.1.57, 2.6.1.9). Catalysed by histidinol-phosphate aminotransferase: HEP74_00865, HEP74_01897, HEP74_02271; aromatic-amino-acid transaminase: HEP74_00024.
- Prephenate => 3-(4-Hydroxyphenyl)pyruvate. Prephenate + NAD+ <=> 3-(4-Hydroxyphenyl)pyruvate + CO2 + NADH + H+ (R01728, EC 1.3.1.12). Catalysed by prephenate dehydrogenase: HEP74_01823.
